Pathway: Ribosome - Streptomyces cynarae
KEGG pathway scyn03010
Organism: Streptomyces cynarae (Prokaryotes > Bacteria > Actinomycetota > Streptomyces)
The steps and any description are KEGG's general ones. This genome's genes are matched to them by orthology.
Class: Genetic Information Processing > Translation

## Genes
* N8I84_07550: 16S ribosomal RNA [K01977]
* N8I84_09960: 16S ribosomal RNA [K01977]
* N8I84_16585: 16S ribosomal RNA [K01977]
* N8I84_19580: 16S ribosomal RNA [K01977]
* N8I84_22885: 16S ribosomal RNA [K01977]
* N8I84_29160: 16S ribosomal RNA [K01977]
* N8I84_07545: 23S ribosomal RNA [K01980]
* N8I84_09955: 23S ribosomal RNA [K01980]
* N8I84_16580: 23S ribosomal RNA [K01980]
* N8I84_19575: 23S ribosomal RNA [K01980]
* N8I84_22890: 23S ribosomal RNA [K01980]
* N8I84_29165: 23S ribosomal RNA [K01980]
* rrf (N8I84_07540): 5S ribosomal RNA [K01985]
* rrf (N8I84_09950): 5S ribosomal RNA [K01985]
* rrf (N8I84_16575): 5S ribosomal RNA [K01985]
* rrf (N8I84_19570): 5S ribosomal RNA [K01985]
* rrf (N8I84_22895): 5S ribosomal RNA [K01985]
* rrf (N8I84_29170): 5S ribosomal RNA [K01985]
* rpsA (N8I84_11095): 30S ribosomal protein S1 [K02945]
* rpsB (N8I84_28415): 30S ribosomal protein S2 [K02967]
* rpsC (N8I84_23935): 30S ribosomal protein S3 [K02982]
* rpsD (N8I84_08185): 30S ribosomal protein S4 [K02986]
* rpsE (N8I84_23990): 30S ribosomal protein S5 [K02988]
* rpsF (N8I84_20670): 30S ribosomal protein S6 [K02990]
* rpsG (N8I84_23840): 30S ribosomal protein S7 [K02992]
* rpsH (N8I84_23975): 30S ribosomal protein S8 [K02994]
* rpsI (N8I84_24100): 30S ribosomal protein S9 [K02996]
* rpsJ (N8I84_23900): 30S ribosomal protein S10 [K02946]
* rpsK (N8I84_24035): 30S ribosomal protein S11 [K02948]
* rpsL (N8I84_23835): 30S ribosomal protein S12 [K02950]
* rpsM (N8I84_24030): 30S ribosomal protein S13 [K02952]
* N8I84_23970: type Z 30S ribosomal protein S14 [K02954]
* rpsN (N8I84_30175): 30S ribosomal protein S14 [K02954]
* rpsO (N8I84_29105): 30S ribosomal protein S15 [K02956]
* rpsP (N8I84_28330): 30S ribosomal protein S16 [K02959]
* rpsQ (N8I84_23950): 30S ribosomal protein S17 [K02961]
* rpsR (N8I84_20660): 30S ribosomal protein S18 [K02963]
* rpsS (N8I84_23925): 30S ribosomal protein S19 [K02965]
* rpsT (N8I84_14010): 30S ribosomal protein S20 [K02968]
* rplA (N8I84_23775): 50S ribosomal protein L1 [K02863]
* rplB (N8I84_23920): 50S ribosomal protein L2 [K02886]
* rplC (N8I84_23905): 50S ribosomal protein L3 [K02906]
* rplD (N8I84_23910): 50S ribosomal protein L4 [K02926]
* rplE (N8I84_23965): 50S ribosomal protein L5 [K02931]
* rplF (N8I84_23980): 50S ribosomal protein L6 [K02933]
* rplI (N8I84_20655): 50S ribosomal protein L9 [K02939]
* rplJ (N8I84_23785): 50S ribosomal protein L10 [K02864]
* rplK (N8I84_23770): 50S ribosomal protein L11 [K02867]
* rplL (N8I84_23790): 50S ribosomal protein L7/L12 [K02935]
* N8I84_42410: ribosomal protein L7/L12 [K02935]
* rplM (N8I84_24095): 50S ribosomal protein L13 [K02871]
* rplN (N8I84_23955): 50S ribosomal protein L14 [K02874]
* rplO (N8I84_24000): 50S ribosomal protein L15 [K02876]
* rplP (N8I84_23940): 50S ribosomal protein L16 [K02878]
* rplQ (N8I84_24045): 50S ribosomal protein L17 [K02879]
* rplR (N8I84_23985): 50S ribosomal protein L18 [K02881]
* rplS (N8I84_28350): 50S ribosomal protein L19 [K02884]
* rplT (N8I84_08755): 50S ribosomal protein L20 [K02887]
* rplU (N8I84_14165): 50S ribosomal protein L21 [K02888]
* rplV (N8I84_23930): 50S ribosomal protein L22 [K02890]
* rplW (N8I84_23915): 50S ribosomal protein L23 [K02892]
* rplX (N8I84_23960): 50S ribosomal protein L24 [K02895]
* N8I84_17220: 50S ribosomal protein L25/general stress protein Ctc [K02897]
* rpmA (N8I84_14160): 50S ribosomal protein L27 [K02899]
* rpmB (N8I84_28180): 50S ribosomal protein L28 [K02902]
* rpmC (N8I84_23945): 50S ribosomal protein L29 [K02904]
* rpmD (N8I84_23995): 50S ribosomal protein L30 [K02907]
* rpmE (N8I84_27095): 50S ribosomal protein L31 [K02909]
* N8I84_35105: type
* N8I84_38205: type
* rpmF (N8I84_28225): 50S ribosomal protein L32 [K02911]
* rpmG (N8I84_23725): 50S ribosomal protein L33 [K02913]
* rpmG (N8I84_38200): 50S ribosomal protein L33 [K02913]
* rpmH (N8I84_20800): 50S ribosomal protein L34 [K02914]
* rpmI (N8I84_08760): 50S ribosomal protein L35 [K02916]
* rpmJ (N8I84_24025): 50S ribosomal protein L36 [K02919]
* ykgO (N8I84_38210): type [K02919]
